External stimuli response > temperature > sensing and signalling > transcriptional coactivator (HEMERA)
Beta vulgaris subsp. vulgaris, MapMan bin assignment (MapMan store resource 534)

Identifier: 26.4.1.3
Parent bin: External stimuli response > temperature > sensing and signalling

Genes assigned to this bin (1):
- bv1_013610_atgu
